A KEGG organism pathway
Organism: Dermacoccus abyssi (Prokaryotes > Bacteria > Actinomycetota > Dermacoccus)
Genes are placed on KEGG's reference pathway by orthology. The organism may not use every step.

Genes
- FV141_13740: single-stranded DNA-binding protein [K03111]
- ssb (FV141_04635): single-stranded DNA-binding protein [K03111]
- recF (FV141_13960): DNA replication/repair protein RecF [K03629]
- recO (FV141_08240): DNA repair protein RecO [K03584]
- recR (FV141_12470): recombination protein RecR [K06187]
- recA (FV141_04995): recombinase RecA [K03553]
- polA (FV141_07300): DNA polymerase I [K02335; EC 2.7.7.7]
- ruvA (FV141_06145): Holliday junction branch migration protein RuvA [K03550]
- ruvC (FV141_06140): crossover junction endodeoxyribonuclease RuvC [K01159; EC 3.1.21.10]
- FV141_08905: ATP-dependent DNA helicase RecG [K03655; EC 5.6.2.4]
- FV141_02905: AAA family ATPase [K03582; EC 3.1.11.5]
- recC (FV141_02910): exodeoxyribonuclease V subunit gamma [K03583; EC 3.1.11.5]
- FV141_02900: AAA family ATPase [K03581; EC 3.1.11.5]
- dnaE (FV141_05295): DNA polymerase III subunit alpha [K02337; EC 2.7.7.7]
- FV141_13950: DNA polymerase III subunit beta [K02338; EC 2.7.7.7]
- holA (FV141_05055): DNA polymerase III subunit delta [K02340; EC 2.7.7.7]
- FV141_12080: DNA polymerase III subunit delta' [K02341; EC 2.7.7.7]
- FV141_00165: DNA polymerase III subunit epsilon [K02342; EC 2.7.7.7]
- FV141_05465: DEDD exonuclease domain-containing protein [K02342; EC 2.7.7.7]
- FV141_07500: primosome assembly protein PriA [K04066; EC 5.6.2.4]

The pathway described above: Homologous recombination - Dermacoccus abyssi
KEGG pathway day03440
Class: Genetic Information Processing > Replication and repair

Homologous recombination (HR) is essential for the accurate repair of DNA double-strand breaks (DSBs), potentially lethal lesions. HR takes place in the late S-G2 phase of the cell cycle and involves the generation of a single-stranded region of DNA, followed by strand invasion, formation of a Holliday junction, DNA synthesis using the intact strand as a template, branch migration and resolution. It is investigated that RecA/Rad51 family proteins play a central role. The breast cancer susceptibility protein Brca2 and the RecQ helicase BLM (Bloom syndrome mutated) are tumor suppressors that maintain genome integrity, at least in part, through HR.
